Pentose and glucuronate interconversions - Rhizobium rhododendri
KEGG pathway rrho00040
Organism: Rhizobium rhododendri (Prokaryotes > Bacteria > Alphaproteobacteria > Rhizobium)
Genes are placed on KEGG's reference pathway by orthology. The organism may not use every step.
Only part of this genome's gene assignments is listed here.
Class: Metabolism > Carbohydrate metabolism

## Reactions
UDP-glucose <=> UDP-glucuronate. UDP-glucose + H2O + 2 NAD+ <=> UDP-glucuronate + 2 NADH + 2 H+ (R00286, EC 1.1.1.22). Catalysed by UDPglucose 6-dehydrogenase: PR018_12665.
Xylitol <=> D-Xylulose. Xylitol + NAD+ <=> D-Xylulose + NADH + H+ (R01896, EC 1.1.1.9). Catalysed by D-xylulose reductase: PR018_12775.
D-Xylulose <=> D-Xylulose 5-phosphate. ATP + D-Xylulose <=> ADP + D-Xylulose 5-phosphate (R01639, EC 2.7.1.17). Catalysed by xylulokinase: xylB (PR018_12475).
D-Glucose 1-phosphate => UDP-glucose. UTP + D-Glucose 1-phosphate <=> Diphosphate + UDP-glucose (R00289, EC 2.7.7.9). Catalysed by UTP--glucose-1-phosphate uridylyltransferase: galU (PR018_11965), galU (PR018_23240).
D-Mannonate <=> 2-Dehydro-3-deoxy-D-gluconate. D-Mannonate <=> 2-Dehydro-3-deoxy-D-gluconate + H2O (R05606, EC 4.2.1.8). Catalysed by mannonate dehydratase: uxuA (PR018_15145).
D-Tagaturonate => D-Altronate. D-Altronate + NAD+ <=> D-Tagaturonate + NADH + H+ (R02555, EC 1.1.1.58). Catalysed by tagaturonate reductase: PR018_17575.
3-Dehydro-L-gulonate => 3-Dehydro-L-gulonate 6-phosphate. 3-Dehydro-L-gulonate + ATP <=> 3-Dehydro-L-gulonate 6-phosphate + ADP (R07127, EC 2.7.1.53). Catalysed by L-xylulokinase: PR018_27330.
L-Xylulose <=> L-Xylulose 5-phosphate. ATP + L-Xylulose <=> ADP + L-Xylulose 5-phosphate (R01901, EC 2.7.1.53). Catalysed by L-xylulokinase: PR018_27330.
L-Xylulose <=> L-Lyxose (R01906, EC 5.3.1.-). Catalysed by L-rhamnose isomerase / sugar isomerase: rhaI (PR018_28225).
D-Xylonate <=> 2-Dehydro-3-deoxy-D-xylonate. D-Xylonate <=> 2-Dehydro-3-deoxy-D-xylonate + H2O (R02429, EC 4.2.1.82). Catalysed by xylonate dehydratase: PR018_15140.
2,5-Dioxopentanoate => 2-Oxoglutarate. 2,5-Dioxopentanoate + NADP+ + H2O <=> 2-Oxoglutarate + NADPH + H+ (R00264, EC 1.2.1.26). Catalysed by 2,5-dioxopentanoate dehydrogenase: PR018_12940.
D-Xylose <=> D-Xylulose (R01432, EC 5.3.1.5). Catalysed by xylose isomerase: xylA (PR018_12470), PR018_23940.
D-Xylulose <=> D-Lyxose (R01898, EC 5.3.1.15). Catalysed by D-lyxose ketol-isomerase: PR018_15160.
D-Ribulose 5-phosphate <=> D-Xylulose 5-phosphate (R01529, EC 5.1.3.1). Catalysed by ribulose-phosphate 3-epimerase: rpe (PR018_07285), PR018_18100.
D-Ribulose <=> D-Ribulose 5-phosphate. ATP + D-Ribulose <=> ADP + D-Ribulose 5-phosphate (R01526, EC 2.7.1.47). Catalysed by D-ribulokinase: PR018_12595, PR018_26880.
L-Arabinose <=> L-Ribulose (R01761, EC 5.3.1.4). Catalysed by L-arabinose isomerase: PR018_21130.
Ribitol <=> D-Ribulose. Ribitol + NAD+ <=> D-Ribulose + NADH + H+ (R01895, EC 1.1.1.56). Catalysed by ribitol 2-dehydrogenase: PR018_26875.
